Shigella flexneri 113
=====================

Carbohydrate-active enzymes of this genome, by CAZy family (locus or protein name [GenBank protein]).
Taxonomy ID: 623
Lineage: cellular organisms; Bacteria; Pseudomonadati; Pseudomonadota; Gammaproteobacteria; Enterobacterales; Enterobacteriaceae; Shigella
Glycoside Hydrolases (GH) in 38 proteins; GlycosylTransferases (GT) in 32 proteins; Carbohydrate Esterases (CE) in 4 proteins; Carbohydrate-Binding Modules (CBM) in 8 proteins

GH1 (2): CUC38_06600 [QGU58803.1]; CUC38_10015 [QGU59362.1]
GH2 (2): CUC38_08755 [QGU59162.1]; CUC38_16405 (fragment) [QGU60359.1]
GH3 (2): CUC38_13670 [QGU59959.1]; CUC38_19420 [QGU60828.1]
GH4 (2): CUC38_03375 [QGU58257.1]; CUC38_17230 [QGU60489.1]
GH8 (1): CUC38_05700 [QGU58653.1]
GH13 (4): CUC38_06000 [QGU58702.1]; CUC38_14950 [QGU60135.1]; CUC38_02555 (TreC) [QGU58122.1]; CUC38_18265 (fragment) [QGU60635.1]
GH23 (5): CUC38_18965 [QGU60755.1]; CUC38_11525 [QGU59604.1]; CUC38_00390 [QGU57739.1]; CUC38_01625 [QGU57963.1]; CUC38_09625 [QGU59295.1]
GH23+CBM50+CBM50 (1): CUC38_00520 [QGU57759.1]
GH24 (1): CUC38_21615 [QGU61181.1]
GH25 (1): CUC38_13900 [QGU59994.1]
GH31 (2): CUC38_04225 [QGU58396.1]; CUC38_06425 [QGU58776.1]
GH32 (1): CUC38_12505 [QGU59763.1]
GH37 (2): CUC38_05610 (TreF) [QGU58641.1]; CUC38_18905 (TreA) [QGU60746.1]
GH38 (1): CUC38_22300 [QGU61292.1]
GH63 (1): CUC38_08735 [QGU59159.1]
GH65 (1): CUC38_18215 [QGU60630.1]
GH73 (2): CUC38_19550 (FlgJ) [QGU60851.1]; CUC38_05995 [QGU58701.1]
GH77 (1): CUC38_05045 [QGU58542.1]
GH102 (1): CUC38_10355 [QGU59413.1]
GH103 (1): CUC38_10890 [QGU59505.1]
GHnc (1): CUC38_19470 [QGU60837.1]
GT2 (3): CUC38_13010 [QGU59851.1]; CUC38_14185 [QGU60043.1]; CUC38_14190 (fragment) [QGU61619.1]
GT4 (5): CUC38_06260 [QGU58744.1]; CUC38_14110 (WcaI) [QGU60029.1]; CUC38_14140 (WcaL) [QGU60035.1]; CUC38_19945 (fragment) [QGU60909.1]; CUC38_06285 [QGU58749.1]
GT5 (1): CUC38_05105 [QGU58552.1]
GT8 (2): CUC38_06265 [QGU58745.1]; CUC38_06275 [QGU58747.1]
GT9 (3): CUC38_06290 [QGU58750.1]; CUC38_06250 [QGU58742.1]; CUC38_06245 [QGU58741.1]
GT19 (1): CUC38_00650 [QGU57783.1]
GT26 (1): CUC38_07375 [QGU58935.1]
GT28 (1): CUC38_01105 (MurG) [QGU57867.1]
GT30 (1): CUC38_06300 [QGU58752.1]
GT35 (2): CUC38_05050 [QGU58543.1]; CUC38_05100 [QGU58551.1]
GT51 (3): CUC38_00820 (MrcB) [QGU57815.1]; CUC38_11720 (fragment) [QGU59640.1]; CUC38_04910 [QGU58519.1]
GT56 (1): CUC38_07365 [QGU58933.1]
GT83 (1): CUC38_12995 [QGU59849.1]
GT119 (2): CUC38_21820 [QGU61213.1]; CUC38_01110 [QGU57868.1]
GT120 (1): CUC38_07370 [QGU58934.1]
GT121 (1): CUC38_06255 [QGU58743.1]
GT126 (1): CUC38_14195 (WzY) [QGU60044.1]
GTnc (2): CUC38_14070 (WcaC) [QGU60023.1]; CUC38_22845 (NfrB) [QGU61370.1]
CE8 (1): CUC38_11480 [QGU59599.1]
CE9 (1): CUC38_22020 [QGU61243.1]
CE11 (1): CUC38_01075 (LpxC) [QGU57861.1]
CEnc (1): CUC38_02745 [QGU61525.1]
CBM34+GH13 (1): CUC38_23560 [QGU61491.1]
CBM48+GH13 (2): CUC38_05115 [QGU58554.1]; CUC38_05120 [QGU58555.1]
CBM50 (4): CUC38_10125 [QGU59380.1]; CUC38_15570 [QGU60231.1]; CUC38_10675 [QGU59471.1]; CUC38_11065 [QGU59533.1]